LPS core biosynthesis in Legionella maceachernii

Class: Bacterial outer membrane biogenesis. Proteins placed by automatic annotation (unreviewed entries).

Member: lipid IVA 3-deoxy-D-manno-octulosonic acid transferase (EC 2.4.99.12). Genes: Lmac_0380 (A0A0W0WFG3)
  lipid IVA (E. coli) + CMP-3-deoxy-beta-D-manno-octulosonate = alpha-Kdo-(2->6)-lipid IVA (E. coli) + CMP + H(+) [RHEA:28066]
